Organism: Brucella canis ATCC 23365. Proteins placed by automatic annotation (unreviewed entries).

Member: 3-hydroxyacyl-CoA dehydrogenase (EC 1.1.1.35). Genes: fadJ (BCAN_B0807, A9MC80)
  a (3S)-3-hydroxyacyl-CoA + NAD(+) = a 3-oxoacyl-CoA + NADH + H(+) [RHEA:22432]

Pathway: fatty acid beta-oxidation (lipid metabolism) in Brucella canis ATCC 23365.
